A KEGG organism pathway
Organism: Candidatus Electronema aureum (Prokaryotes > Bacteria > Thermodesulfobacteriota > Electronema)
Genes are placed on KEGG's reference pathway by orthology. The organism may not use every step.
Only part of this genome's gene assignments is listed here.

Reactions
L-Selenomethionine => Selenomethionyl-tRNA(Met). ATP + L-Selenomethionine + tRNA(Met) <=> AMP + Diphosphate + Selenomethionyl-tRNA(Met) (R04773, EC 6.1.1.10). Catalysed by methionyl-tRNA synthetase: metG (LDFHOB_04400).
Selenite => Hydrogen selenide. Hydrogen selenide + 3 NADP+ + 3 H2O <=> Selenite + 3 NADPH + 5 H+ (R03596, EC 1.8.1.9). Catalysed by thioredoxin reductase (NADPH): trxB (LDFHOB_00725).
Methylselenic acid => Methaneselenol. 2 NADPH + 2 H+ + Methylselenic acid <=> 2 NADP+ + 2 H2O + Methaneselenol (R09372, EC 1.8.1.9). Catalysed by thioredoxin reductase (NADPH): trxB.

The pathway described above: Selenocompound metabolism - Candidatus Electronema aureum
KEGG pathway eaq00450
Class: Metabolism > Metabolism of other amino acids
